Sulfur relay system - Sphingobium amiense
KEGG pathway sami04122
Organism: Sphingobium amiense (Prokaryotes > Bacteria > Alphaproteobacteria > Sphingobium)
Derived from the reference map by orthology, which does not show that the pathway is active here.
Class: Genetic Information Processing > Folding, sorting and degradation

Ubiquitin and ubiquitin-like proteins (Ubls) are signalling messengers that control many cellular functions, such as cell proliferation, apoptosis, and DNA repair. It is suggested that Ub-protein modification evolved from prokaryotic sulfurtransfer systems. Molybdenum cofactor (Moco) and thiamin are sulfur-containing cofactors whose biosynthesis includes a key sulfur transfer step that uses unique sulfur carrier proteins, MoaD and ThiS. Ubiquitin, MoaD, and ThiS are all structurally related proteins whose C-termini are activated through adenylation by homologous E1-like enzymes. s2T biosynthesis may share similar chemistry with Moco and thiamin synthesis. In Saccharomyces cerevisiae, Urm1 and Uba4 function as part of a ubl protein conjugation system, though they have sequence homology to bacterial sulfur-transfer enzymes and the ability to function in sulfur transfer.

[Interactions and regulation (reference wiring, genes placed by orthology)]
- SAMIE_1013870 [iscS]/SAMIE_1013880 [iscS] activates SAMIE_1024730 [TST].
- SAMIE_1013870 [iscS]/SAMIE_1013880 [iscS] activates SAMIE_1036080 [moeB]/SAMIE_1010640 [moeZR].

[Genes]
- SAMIE_1013870: cysteine desulfurase [K04487; EC 2.8.1.7]
- SAMIE_1013880: aminotransferase class V-fold PLP-dependent enzyme [K04487; EC 2.8.1.7]
- SAMIE_1024730: 3-mercaptopyruvate sulfurtransferase [K01011; EC 2.8.1.1, 2.8.1.2]
- SAMIE_1027740: tRNA 2-thiouridine(34) synthase MnmA [K00566; EC 2.8.1.13]
- SAMIE_1005870: molybdopterin synthase catalytic subunit [K03635; EC 2.8.1.12]
- SAMIE_1015140: GTP 3',8-cyclase MoaA [K03639; EC 4.1.99.22]
- SAMIE_1036080: HesA/MoeB/ThiF family protein [K21029; EC 2.7.7.80]
- SAMIE_1010640: thiamine biosynthesis protein ThiF [K21147; EC 2.7.7.80, 2.7.7.-, 2.8.1.11, 2.8.1.-]
- SAMIE_1013310: cyclic pyranopterin monophosphate synthase MoaC [K03637; EC 4.6.1.17]
- SAMIE_1007560: molybdenum cofactor biosynthesis protein B [K03638; EC 2.7.7.75]
